L-isoleucine biosynthesis in Corynebacterium jeikeium K411

Class: Amino-acid biosynthesis. Proteins placed by automatic annotation (unreviewed entries).

Sub-pathway: 2-oxobutanoate from L-threonine
Step 1 of 1: threonine ammonia-lyase (EC 4.3.1.19). Genes: ilvA (jk1313, Q4JUM2)
  L-threonine = 2-oxobutanoate + NH4(+) [RHEA:22108]

Sub-pathway: L-isoleucine from 2-oxobutanoate
Step 1 of 4: acetolactate synthase (EC 2.2.1.6). Genes: ilvB (jk1300, Q4JUN7), ilvN (jk1299, Q4JUN8)
  2 pyruvate + H(+) = (2S)-2-acetolactate + CO2 [RHEA:25249]
Step 4 of 4: branched-chain-amino-acid transaminase (EC 2.6.1.42). Genes: ilvE (jk0710, Q4JWD5)
  L-isoleucine + 2-oxoglutarate = (S)-3-methyl-2-oxopentanoate + L-glutamate [RHEA:24801]
  L-valine + 2-oxoglutarate = 3-methyl-2-oxobutanoate + L-glutamate [RHEA:24813]
  L-leucine + 2-oxoglutarate = 4-methyl-2-oxopentanoate + L-glutamate [RHEA:18321]
